EMBL GEMs Mycobacterium thermoresistibile ATCC 19527: Oxidative Phosphorylation
Organism: Mycobacterium thermoresistibile ATCC 19527
17 reactions and 32 genes.
The model file names no subsystems; reactions are grouped by the subsystem or pathway that their identifiers have in BiGG, VMH, KEGG or MetaCyc, so a group may be only a fragment of its pathway.

1. Calcium transport via ABC system, EC 3.6.3.8
   ATP [cytosol] + H2O [cytosol] + Calcium [extracellular space] => ADP [cytosol] + Calcium [cytosol] + H+ [cytosol] + Phosphate [cytosol]
   Genes: WP_081475512.1

2. Cytochrome oxidase bd (ubiquinol-8: 2 protons)
   2 H+ [cytosol] + 0.5 O2 [cytosol] + Ubiquinol-8 [cytosol] => H2O [cytosol] + Ubiquinone-8 [cytosol] + 2 H+ [extracellular space]
   Genes: WP_003923863.1 and WP_003923864.1 and WP_003923865.1 and WP_003923866.1

3. Formate dehydrogenase (quinone-8: 2 protons), EC 1.2.2.1
   Formate [cytosol] + 3 H+ [cytosol] + Ubiquinone-8 [cytosol] => CO2 [cytosol] + Ubiquinol-8 [cytosol] + 2 H+ [extracellular space]
   Genes: WP_003927132.1

4. Glucose dehydrogenase (ubiquinone-8 as acceptor) (periplasm)
   Ubiquinone-8 [cytosol] + D-Glucose [periplasm] + H2O [periplasm] => Ubiquinol-8 [cytosol] + D-Gluconate [periplasm] + H+ [periplasm]
   Genes: WP_081475566.1

5. L-Lactate dehydrogenase (ubiquinone), EC 1.1.2.3
   L-Lactate + Ubiquinone-8 => Pyruvate + Ubiquinol-8  (cytosol)
   Genes: WP_003927207.1 or WP_085975186.1

6. NADH dehydrogenase (ubiquinone-8 )
   H+ + NADH + Ubiquinone-8 => NAD+ + Ubiquinol-8  (cytosol)
   Genes: WP_040548169.1

7. NADH dehydrogenase (demethylmenaquinone-8 & 0 protons)
   2-Demethylmenaquinone 8 + H+ + NADH => 2-Demethylmenaquinol 8 + NAD+  (cytosol)
   Genes: WP_040548169.1

8. NADPH Quinone Reductase (Ubiquinone-8)
   H+ + NADPH + Ubiquinone-8 => NADP+ + Ubiquinol-8  (cytosol)
   Genes: WP_085975076.1

9. NAD transhydrogenase, EC 1.6.1.3
   NAD+ + NADPH => NADH + NADP+  (cytosol)
   Genes: WP_003926787.1 or (WP_003924560.1 and WP_003924561.1 and WP_040546298.1)

10. Nitrate reductase (Ubiquinol-8)
   2 H+ [cytosol] + Nitrate [cytosol] + Ubiquinol-8 [cytosol] => H2O [cytosol] + Nitrite [cytosol] + Ubiquinone-8 [cytosol] + 2 H+ [extracellular space]
   Genes: WP_003926148.1 and WP_003926149.1 and WP_003926151.1 and WP_040547128.1

11. QRr
   H+ + NADPH + Ubiquinone => NADP+ + Ubiquinol  (cytosol)
   Genes: WP_003925308.1

12. Thioredoxin reductase (NADPH), EC 1.8.1.9
   H+ + NADPH + Oxidized thioredoxin => NADP+ + Reduced thioredoxin  (cytosol)
   Genes: WP_003923772.1 or WP_003923907.1 or WP_003924666.1 or WP_003925627.1 or WP_003927246.1

13. CYO1a
   2 H+ [cytosol] + 2 Ferricytochrome c [cytosol] + Ubiquinol [cytosol] => 2 H+ [extracellular space] + 2 Ferrocytochrome c C42H53FeN8O6S2 [cytosol] + Ubiquinone [cytosol]
   Genes: WP_003924720.1 and WP_003924722.1 and WP_003924724.1

14. CYO1b
   0.5 O2 + 2 Ferrocytochrome c C42H53FeN8O6S2 => H2O + 2 Ferricytochrome c  (cytosol)
   Genes: WP_003924725.1 and WP_003924936.1 and WP_040546336.1 and WP_081475405.1

15. L-Lactate dehydrogenase (menaquinone), EC 1.1.2.3
   L-Lactate + Menaquinone 8 => Menaquinol 8 + Pyruvate  (cytosol)
   Genes: WP_003927207.1 or WP_085975186.1

16. Nitrate reductase (Menaquinol-8)
   2 H+ [cytosol] + Menaquinol 8 [cytosol] + Nitrate [cytosol] => H2O [cytosol] + Menaquinone 8 [cytosol] + Nitrite [cytosol] + 2 H+ [extracellular space]
   Genes: WP_003926148.1 and WP_003926149.1 and WP_003926151.1 and WP_040547128.1

17. NADH dehydrogenase (menaquinone-8 & 0 protons)
   H+ + Menaquinone 8 + NADH => Menaquinol 8 + NAD+  (cytosol)
   Genes: WP_040548169.1

Genes: WP_081475512.1, WP_003924720.1, WP_003924722.1, WP_003924724.1, WP_003924725.1, WP_003924936.1, WP_040546336.1, WP_081475405.1, WP_003923863.1, WP_003923864.1, WP_003923865.1, WP_003923866.1, WP_003927132.1, WP_081475566.1, WP_003927207.1, WP_085975186.1, WP_040548169.1, WP_085975076.1, WP_003926787.1, WP_003924560.1, WP_003924561.1, WP_040546298.1, WP_003926148.1, WP_003926149.1, WP_003926151.1, WP_040547128.1, WP_003925308.1, WP_003923772.1, WP_003923907.1, WP_003924666.1, WP_003925627.1, WP_003927246.1